Organism: Beta vulgaris subsp. vulgaris
Source: MapMan bin assignment (MapMan store resource 534)

Genes assigned to this bin (1):
- bv5_109550_ycec

MapMan bin: Coenzyme metabolism > chlorophyll metabolism > chlorophyll biosynthesis > chlorophyllide a oxygenase (CAO)
Identifier: 7.13.1.6
Parent bin: Coenzyme metabolism > chlorophyll metabolism > chlorophyll biosynthesis
